A KEGG organism pathway
Organism: Sulfitobacter rhodophyticola (Prokaryotes > Bacteria > Alphaproteobacteria > Sulfitobacter)
The steps and any description are KEGG's general ones. This genome's genes are matched to them by orthology.
Only part of this genome's gene assignments is listed here.

## Reactions
* Urea => CO2. Urea + H2O <=> CO2 + 2 Ammonia (R00131, EC 3.5.1.5). Catalysed by urease subunit alpha: ureC (AB4X18_12435).
* Urea => HCO3-. Urea + 2 H2O <=> HCO3- + 2 Ammonia (R13420, EC 3.5.1.5). Catalysed by urease subunit alpha: ureC.

Name of this pathway: Atrazine degradation - Sulfitobacter rhodophyticola
KEGG pathway srhd00791
Class: Metabolism > Xenobiotics biodegradation and metabolism
